Predicted complex ETFRF1-PF4
Organism: Homo sapiens
Complex Portal accession: CPX-20700

Components:
PF4 (Platelet factor 4, UniProt P02776)
ETFRF1 (Electron transfer flavoprotein regulatory factor 1, UniProt Q6IPR1)

hu.MAP: huMAP3_01507.1
Evidence: machine learning method evidence used in automatic assertion (ECO:0008004)